Target: Nbn
Organism: Rattus norvegicus (translated from human by orthology)
Evidence: text mining, prediction, high-throughput screens or automatic expansion of pathway diagrams; not curated as such by hand
Identifier: G3V766

Text-mined or predicted regulation:
1. Cdk1 (Cyclin-dependent kinase 1) acts on Nbn [REACH; PMID 23181949]
2. Rps6ka3 acts on Nbn [NetworKIN; PMID 17570479]
3. A6HC66 represses transcription of Nbn [ExTRI, GEREDB; PMID 17024177]
4. Nkx3-1 induces transcription of Nbn [ExTRI; PMID 18454873]
5. Transcription factors without a cited paper, each regulates transcription of Nbn: Bcl11a, Rad21 [ENCODE-distal]; Egr1, Esr1, Ets1, Foxa1, Gata2, Gata3, Hnf4a, Mitf, Tfap2c [PAZAR, DoRothEA confidence D]; Etv1, F7EYG9, Foxp1, Satb1 [ReMap, DoRothEA confidence D]